# Fatty acid elongation - Ursus americanus (American black bear)
KEGG pathway uar00062
Organism: Ursus americanus (American black bear) (Eukaryotes > Animals > Mammals > Carnivora)
The steps and any description are KEGG's general ones. This genome's genes are matched to them by orthology.
Class: Metabolism > Lipid metabolism

Fatty acid elongation in mitochondria (module M00085, complete in this genome):
1. Acyl-CoA + Acetyl-CoA => 3-Oxoacyl-CoA. Acyl-CoA + Acetyl-CoA <=> CoA + 3-Oxoacyl-CoA (R00391, EC 2.3.1.16). Catalysed by acetyl-CoA acyltransferase 2: ACAA2 (123787380); acetyl-CoA acyltransferase: HADHB (123799940).
2. 3-Oxoacyl-CoA <=> (3S)-3-Hydroxyacyl-CoA. (3S)-3-Hydroxyacyl-CoA + NAD+ <=> 3-Oxoacyl-CoA + NADH + H+ (R01778, EC 1.1.1.211, 1.1.1.35). Catalysed by 3-hydroxyacyl-CoA dehydrogenase: HADH (123793376); enoyl-CoA hydratase / long-chain 3-hydroxyacyl-CoA dehydrogenase: HADHA (123799939).
3. (3S)-3-Hydroxyacyl-CoA <=> trans-2,3-Dehydroacyl-CoA. (3S)-3-Hydroxyacyl-CoA <=> trans-2,3-Dehydroacyl-CoA + H2O (R02685, EC 4.2.1.17). Catalysed by enoyl-CoA hydratase: ECHS1 (123800011); enoyl-CoA hydratase / long-chain 3-hydroxyacyl-CoA dehydrogenase: HADHA.
4. trans-2,3-Dehydroacyl-CoA => Acyl-CoA. Acyl-CoA + NADP+ <=> trans-2,3-Dehydroacyl-CoA + NADPH + H+ (R07162, EC 1.3.1.38). Catalysed by mitochondrial enoyl-[acyl-carrier protein] reductase / trans-2-enoyl-CoA reductase: MECR (123782207).
5. From the substrate of step 1: Butanoyl-CoA + Acetyl-CoA => 3-Oxohexanoyl-CoA. Acetyl-CoA + Butanoyl-CoA <=> CoA + 3-Oxohexanoyl-CoA (R01177, EC 2.3.1.16). Catalysed by acetyl-CoA acyltransferase 2: ACAA2; acetyl-CoA acyltransferase: HADHB.
6. 3-Oxohexanoyl-CoA <=> (S)-Hydroxyhexanoyl-CoA. (S)-Hydroxyhexanoyl-CoA + NAD+ <=> 3-Oxohexanoyl-CoA + NADH + H+ (R04748, EC 1.1.1.211, 1.1.1.35). Catalysed by 3-hydroxyacyl-CoA dehydrogenase: HADH; enoyl-CoA hydratase / long-chain 3-hydroxyacyl-CoA dehydrogenase: HADHA.
7. (S)-Hydroxyhexanoyl-CoA <=> trans-Hex-2-enoyl-CoA. (S)-Hydroxyhexanoyl-CoA <=> trans-Hex-2-enoyl-CoA + H2O (R04749, EC 4.2.1.17). Catalysed by enoyl-CoA hydratase: ECHS1; enoyl-CoA hydratase / long-chain 3-hydroxyacyl-CoA dehydrogenase: HADHA.
8. trans-Hex-2-enoyl-CoA => Hexanoyl-CoA. trans-Hex-2-enoyl-CoA + NADPH + H+ <=> Hexanoyl-CoA + NADP+ (R06985, EC 1.3.1.38). Catalysed by mitochondrial enoyl-[acyl-carrier protein] reductase / trans-2-enoyl-CoA reductase: MECR.
9. Hexanoyl-CoA + Acetyl-CoA => 3-Oxooctanoyl-CoA. Hexanoyl-CoA + Acetyl-CoA <=> CoA + 3-Oxooctanoyl-CoA (R04747, EC 2.3.1.16). Catalysed by acetyl-CoA acyltransferase 2: ACAA2; acetyl-CoA acyltransferase: HADHB.
10. 3-Oxooctanoyl-CoA <=> (S)-3-Hydroxyoctanoyl-CoA. (S)-3-Hydroxyoctanoyl-CoA + NAD+ <=> 3-Oxooctanoyl-CoA + NADH + H+ (R04745, EC 1.1.1.211, 1.1.1.35). Catalysed by 3-hydroxyacyl-CoA dehydrogenase: HADH; enoyl-CoA hydratase / long-chain 3-hydroxyacyl-CoA dehydrogenase: HADHA.
11. (S)-3-Hydroxyoctanoyl-CoA <=> trans-Oct-2-enoyl-CoA. (S)-3-Hydroxyoctanoyl-CoA <=> trans-Oct-2-enoyl-CoA + H2O (R04746, EC 4.2.1.17). Catalysed by enoyl-CoA hydratase: ECHS1; enoyl-CoA hydratase / long-chain 3-hydroxyacyl-CoA dehydrogenase: HADHA.
12. trans-Oct-2-enoyl-CoA => Octanoyl-CoA. Octanoyl-CoA + NADP+ <=> trans-Oct-2-enoyl-CoA + NADPH + H+ (R03776, EC 1.3.1.38). Catalysed by mitochondrial enoyl-[acyl-carrier protein] reductase / trans-2-enoyl-CoA reductase: MECR.
13. Octanoyl-CoA + Acetyl-CoA => 3-Oxodecanoyl-CoA. Octanoyl-CoA + Acetyl-CoA <=> CoA + 3-Oxodecanoyl-CoA (R03778, EC 2.3.1.16). Catalysed by acetyl-CoA acyltransferase 2: ACAA2; acetyl-CoA acyltransferase: HADHB.
14. 3-Oxodecanoyl-CoA <=> (S)-Hydroxydecanoyl-CoA. (S)-Hydroxydecanoyl-CoA + NAD+ <=> 3-Oxodecanoyl-CoA + NADH + H+ (R04743, EC 1.1.1.211, 1.1.1.35). Catalysed by 3-hydroxyacyl-CoA dehydrogenase: HADH; enoyl-CoA hydratase / long-chain 3-hydroxyacyl-CoA dehydrogenase: HADHA.
15. (S)-Hydroxydecanoyl-CoA <=> trans-Dec-2-enoyl-CoA. (S)-Hydroxydecanoyl-CoA <=> trans-Dec-2-enoyl-CoA + H2O (R04744, EC 4.2.1.17). Catalysed by enoyl-CoA hydratase: ECHS1; enoyl-CoA hydratase / long-chain 3-hydroxyacyl-CoA dehydrogenase: HADHA.
16. trans-Dec-2-enoyl-CoA => Decanoyl-CoA. Decanoyl-CoA + NADP+ <=> trans-Dec-2-enoyl-CoA + NADPH + H+ (R04753, EC 1.3.1.38). Catalysed by mitochondrial enoyl-[acyl-carrier protein] reductase / trans-2-enoyl-CoA reductase: MECR.
17. Decanoyl-CoA + Acetyl-CoA => 3-Oxododecanoyl-CoA. Decanoyl-CoA + Acetyl-CoA <=> CoA + 3-Oxododecanoyl-CoA (R04742, EC 2.3.1.16). Catalysed by acetyl-CoA acyltransferase 2: ACAA2; acetyl-CoA acyltransferase: HADHB.
18. 3-Oxododecanoyl-CoA <=> (S)-3-Hydroxydodecanoyl-CoA. (S)-3-Hydroxydodecanoyl-CoA + NAD+ <=> 3-Oxododecanoyl-CoA + NADH + H+ (R04741, EC 1.1.1.211, 1.1.1.35). Catalysed by 3-hydroxyacyl-CoA dehydrogenase: HADH; enoyl-CoA hydratase / long-chain 3-hydroxyacyl-CoA dehydrogenase: HADHA.
19. (S)-3-Hydroxydodecanoyl-CoA <=> 2-trans-Dodecenoyl-CoA. (S)-3-Hydroxydodecanoyl-CoA <=> 2-trans-Dodecenoyl-CoA + H2O (R04170, EC 4.2.1.17). Catalysed by enoyl-CoA hydratase: ECHS1; enoyl-CoA hydratase / long-chain 3-hydroxyacyl-CoA dehydrogenase: HADHA.
20. 2-trans-Dodecenoyl-CoA => Lauroyl-CoA. Lauroyl-CoA + NADP+ <=> 2-trans-Dodecenoyl-CoA + NADPH + H+ (R03856, EC 1.3.1.38). Catalysed by mitochondrial enoyl-[acyl-carrier protein] reductase / trans-2-enoyl-CoA reductase: MECR.
21. Lauroyl-CoA + Acetyl-CoA => 3-Oxotetradecanoyl-CoA. Lauroyl-CoA + Acetyl-CoA <=> CoA + 3-Oxotetradecanoyl-CoA (R03858, EC 2.3.1.16). Catalysed by acetyl-CoA acyltransferase 2: ACAA2; acetyl-CoA acyltransferase: HADHB.
22. 3-Oxotetradecanoyl-CoA <=> (S)-3-Hydroxytetradecanoyl-CoA. (S)-3-Hydroxytetradecanoyl-CoA + NAD+ <=> 3-Oxotetradecanoyl-CoA + NADH (R04739, EC 1.1.1.211, 1.1.1.35). Catalysed by 3-hydroxyacyl-CoA dehydrogenase: HADH; enoyl-CoA hydratase / long-chain 3-hydroxyacyl-CoA dehydrogenase: HADHA.
23. (S)-3-Hydroxytetradecanoyl-CoA <=> trans-Tetradec-2-enoyl-CoA. (S)-3-Hydroxytetradecanoyl-CoA <=> trans-Tetradec-2-enoyl-CoA + H2O (R04740, EC 4.2.1.17). Catalysed by enoyl-CoA hydratase: ECHS1; enoyl-CoA hydratase / long-chain 3-hydroxyacyl-CoA dehydrogenase: HADHA.
24. trans-Tetradec-2-enoyl-CoA => Tetradecanoyl-CoA. Tetradecanoyl-CoA + NADP+ <=> trans-Tetradec-2-enoyl-CoA + NADPH + H+ (R03989, EC 1.3.1.38). Catalysed by mitochondrial enoyl-[acyl-carrier protein] reductase / trans-2-enoyl-CoA reductase: MECR.
25. Tetradecanoyl-CoA + Acetyl-CoA => 3-Oxopalmitoyl-CoA. Tetradecanoyl-CoA + Acetyl-CoA <=> CoA + 3-Oxopalmitoyl-CoA (R03991, EC 2.3.1.16). Catalysed by acetyl-CoA acyltransferase 2: ACAA2; acetyl-CoA acyltransferase: HADHB.
26. 3-Oxopalmitoyl-CoA <=> (S)-3-Hydroxyhexadecanoyl-CoA. (S)-3-Hydroxyhexadecanoyl-CoA + NAD+ <=> 3-Oxopalmitoyl-CoA + NADH + H+ (R04737, EC 1.1.1.211, 1.1.1.35). Catalysed by 3-hydroxyacyl-CoA dehydrogenase: HADH; enoyl-CoA hydratase / long-chain 3-hydroxyacyl-CoA dehydrogenase: HADHA.
27. (S)-3-Hydroxyhexadecanoyl-CoA <=> trans-Hexadec-2-enoyl-CoA. (S)-3-Hydroxyhexadecanoyl-CoA <=> trans-Hexadec-2-enoyl-CoA + H2O (R04738, EC 4.2.1.17). Catalysed by enoyl-CoA hydratase: ECHS1; enoyl-CoA hydratase / long-chain 3-hydroxyacyl-CoA dehydrogenase: HADHA.
28. trans-Hexadec-2-enoyl-CoA => Palmitoyl-CoA. Palmitoyl-CoA + NADP+ <=> trans-Hexadec-2-enoyl-CoA + NADPH + H+ (R01278, EC 1.3.1.38). Catalysed by mitochondrial enoyl-[acyl-carrier protein] reductase / trans-2-enoyl-CoA reductase: MECR.

Further reactions:
Palmitoyl-CoA => Hexadecanoic acid. Palmitoyl-CoA + H2O <=> CoA + Hexadecanoic acid (R01274, EC 3.1.2.2, 3.1.2.22). Catalysed by acyl-coenzyme A thioesterase 1/2/4: ACOT4 (123799005), 123799009; palmitoyl-protein thioesterase: PPT1 (123776103), PPT2 (123790965); acyl-coenzyme A thioesterase 7: ACOT7 (123796156).
Malonyl-CoA + Very-long-chain acyl-CoA => Very-long-chain 3-oxoacyl-CoA. Very-long-chain acyl-CoA + Malonyl-CoA <=> Very-long-chain 3-oxoacyl-CoA + CO2 + CoA (R10825, EC 2.3.1.199). Catalysed by elongation of very long chain fatty acids protein 6: ELOVL6 (123793356); elongation of very long chain fatty acids protein 2: ELOVL2 (123801592); elongation of very long chain fatty acids protein 5: ELOVL5 (123795635); elongation of very long chain fatty acids protein 1: ELOVL1 (123793803); elongation of very long chain fatty acids protein 3: ELOVL3 (123795837); elongation of very long chain fatty acids protein 4: ELOVL4 (123797477); elongation of very long chain fatty acids protein 7: ELOVL7 (123790170).
Very-long-chain 3-oxoacyl-CoA => Very-long-chain (3R)-3-hydroxyacyl-CoA. Very-long-chain (3R)-3-hydroxyacyl-CoA + NADP+ <=> Very-long-chain 3-oxoacyl-CoA + NADPH + H+ (R10826, EC 1.1.1.330). Catalysed by 17beta-estradiol 17-dehydrogenase / very-long-chain 3-oxoacyl-CoA reductase: HSD17B12 (123799601).
Very-long-chain (3R)-3-hydroxyacyl-CoA => Very-long-chain trans-2,3-dehydroacyl-CoA. Very-long-chain (3R)-3-hydroxyacyl-CoA <=> Very-long-chain trans-2,3-dehydroacyl-CoA + H2O (R10827, EC 4.2.1.134). Catalysed by very-long-chain (3R)-3-hydroxyacyl-CoA dehydratase: HACD4 (123781087), HACD1 (123785709), HACD3 (123800777), HACD2 (123802200).
Very-long-chain trans-2,3-dehydroacyl-CoA => Long-chain acyl-CoA. Very-long-chain acyl-CoA + NADP+ <=> Very-long-chain trans-2,3-dehydroacyl-CoA + NADPH + H+ (R10828, EC 1.3.1.93). Catalysed by very-long-chain enoyl-CoA reductase: TECR (123801754).
Long-chain acyl-CoA => Long-chain fatty acid. Long-chain acyl-CoA + H2O <=> Long-chain fatty acid + CoA (R09450, EC 3.1.2.2). Catalysed by acyl-coenzyme A thioesterase 1/2/4: ACOT4, 123799009; acyl-coenzyme A thioesterase THEM4: THEM4 (123787693); acyl-coenzyme A thioesterase 7: ACOT7; acyl-coenzyme A thioesterase THEM5: THEM5 (123787697); acyl-coenzyme A thioesterase MBLAC2: MBLAC2 (123791488).

Modules complete in this genome:
Fatty acid elongation in endoplasmic reticulum (M00415)
Fatty acid elongation in mitochondria (M00085)
